Glycerol degradation via glycerol kinase pathway in Micromonospora narathiwatensis

Class: Polyol metabolism. Proteins placed by automatic annotation (unreviewed entries).

Sub-pathway: sn-glycerol 3-phosphate from glycerol
Step 1 of 1: glycerol kinase (EC 2.7.1.30). Genes: glpK (GA0070621_3859, A0A1A9A434)
  glycerol + ATP = sn-glycerol 3-phosphate + ADP + H(+) [RHEA:21644]
